Pathway: Valine, leucine and isoleucine biosynthesis - Pseudomonas aeruginosa SCV20265
KEGG pathway paes00290
Organism: Pseudomonas aeruginosa SCV20265 (Prokaryotes > Bacteria > other Gammaproteobacteria > Pseudomonas)
Projected from a reference pathway through KEGG orthologs, so not all of it need apply to this organism.
Class: Metabolism > Amino acid metabolism

[Valine/isoleucine biosynthesis, pyruvate => valine / 2-oxobutanoate => isoleucine (module M00019, complete in this genome)]
Step 1: Pyruvate => (S)-2-Acetolactate. (S)-2-Acetolactate + CO2 <=> 2 Pyruvate (R00226, EC 2.2.1.6). Catalysed by acetolactate synthase I/II/III large subunit: SCV20265_0783, SCV20265_3354, SCV20265_4007, SCV20265_5347; acetolactate synthase I/III small subunit: SCV20265_5346.
Step 2: (S)-2-Acetolactate <=> 3-Hydroxy-3-methyl-2-oxobutanoic acid (R05071, EC 1.1.1.86). Catalysed by ketol-acid reductoisomerase: SCV20265_5345.
Step 3: 3-Hydroxy-3-methyl-2-oxobutanoic acid <=> (R)-2,3-Dihydroxy-3-methylbutanoate. (R)-2,3-Dihydroxy-3-methylbutanoate + NADP+ <=> 3-Hydroxy-3-methyl-2-oxobutanoic acid + NADPH + H+ (R04440, EC 1.1.1.86). Catalysed by ketol-acid reductoisomerase: SCV20265_5345.
* Alternative to steps 2-3: (S)-2-Acetolactate => (R)-2,3-Dihydroxy-3-methylbutanoate. (R)-2,3-Dihydroxy-3-methylbutanoate + NADP+ <=> (S)-2-Acetolactate + NADPH + H+ (R04439, EC 1.1.1.86). Catalysed by ketol-acid reductoisomerase: SCV20265_5345.
Step 4: (R)-2,3-Dihydroxy-3-methylbutanoate => 3-Methyl-2-oxobutanoic acid. (R)-2,3-Dihydroxy-3-methylbutanoate <=> 3-Methyl-2-oxobutanoic acid + H2O (R04441, EC 4.2.1.9). Catalysed by dihydroxy-acid dehydratase: SCV20265_0368.
Step 5: 3-Methyl-2-oxobutanoic acid => L-Valine. L-Valine + 2-Oxoglutarate <=> 3-Methyl-2-oxobutanoic acid + L-Glutamate (R01214, EC 2.6.1.42). Catalysed by branched-chain amino acid aminotransferase: SCV20265_5681.
Step 6: New starting compound: 2-Oxobutanoate => (S)-2-Aceto-2-hydroxybutanoate. Pyruvate + 2-Oxobutanoate <=> (S)-2-Aceto-2-hydroxybutanoate + CO2 (R08648, EC 2.2.1.6). Catalysed by acetolactate synthase I/II/III large subunit: SCV20265_0783, SCV20265_3354, SCV20265_4007, SCV20265_5347; acetolactate synthase I/III small subunit: SCV20265_5346.
Step 7: (S)-2-Aceto-2-hydroxybutanoate <=> (R)-3-Hydroxy-3-methyl-2-oxopentanoate (R05069, EC 1.1.1.86). Catalysed by ketol-acid reductoisomerase: SCV20265_5345.
Step 8: (R)-3-Hydroxy-3-methyl-2-oxopentanoate <=> (R)-2,3-Dihydroxy-3-methylpentanoate. (R)-2,3-Dihydroxy-3-methylpentanoate + NADP+ <=> (R)-3-Hydroxy-3-methyl-2-oxopentanoate + NADPH + H+ (R05068, EC 1.1.1.86). Catalysed by ketol-acid reductoisomerase: SCV20265_5345.
Step 9: (R)-2,3-Dihydroxy-3-methylpentanoate => (S)-3-Methyl-2-oxopentanoic acid. (R)-2,3-Dihydroxy-3-methylpentanoate <=> (S)-3-Methyl-2-oxopentanoic acid + H2O (R05070, EC 4.2.1.9). Catalysed by dihydroxy-acid dehydratase: SCV20265_0368.
Step 10: (S)-3-Methyl-2-oxopentanoic acid => L-Isoleucine. L-Isoleucine + 2-Oxoglutarate <=> (S)-3-Methyl-2-oxopentanoic acid + L-Glutamate (R02199, EC 2.6.1.42). Catalysed by branched-chain amino acid aminotransferase: SCV20265_5681.

[Leucine biosynthesis, 2-oxoisovalerate => 2-oxoisocaproate (module M00432, complete in this genome)]
Step 1: 3-Methyl-2-oxobutanoic acid + Acetyl-CoA => alpha-Isopropylmalate. alpha-Isopropylmalate + CoA <=> Acetyl-CoA + 3-Methyl-2-oxobutanoic acid + H2O (R01213, EC 2.3.3.13). Catalysed by 2-isopropylmalate synthase: SCV20265_1207.
Step 2: alpha-Isopropylmalate <=> (2R,3S)-3-Isopropylmalate. alpha-Isopropylmalate <=> 2-Isopropylmaleate + H2O (R03968, EC 4.2.1.33). Catalysed by 3-isopropylmalate/(R)-2-methylmalate dehydratase large subunit: SCV20265_1927; 3-isopropylmalate/(R)-2-methylmalate dehydratase small subunit: SCV20265_1928. Then: (2R,3S)-3-Isopropylmalate <=> 2-Isopropylmaleate + H2O (R04001, EC 4.2.1.33). Catalysed by 3-isopropylmalate/(R)-2-methylmalate dehydratase large subunit: SCV20265_1927; 3-isopropylmalate/(R)-2-methylmalate dehydratase small subunit: SCV20265_1928.
Step 3: (2R,3S)-3-Isopropylmalate => 4-Methyl-2-oxopentanoate. (2R,3S)-3-Isopropylmalate + NAD+ <=> (2S)-2-Isopropyl-3-oxosuccinate + NADH + H+ (R04426, EC 1.1.1.85). Catalysed by 3-isopropylmalate dehydrogenase: SCV20265_1930. Then: 4-Methyl-2-oxopentanoate + CO2 <=> (2S)-2-Isopropyl-3-oxosuccinate (R01652). Non-enzymatic.

[Isoleucine biosynthesis, pyruvate => 2-oxobutanoate (module M00535, partly present)]
Step 1: Pyruvate => (R)-2-Methylmalate. Reaction R07399. No gene is listed for this step.
Step 2: (R)-2-Methylmalate => 2-Methylmaleate. (R)-2-Methylmalate <=> 2-Methylmaleate + H2O (R03896, EC 4.2.1.35). Catalysed by 3-isopropylmalate/(R)-2-methylmalate dehydratase large subunit: SCV20265_1927; 3-isopropylmalate/(R)-2-methylmalate dehydratase small subunit: SCV20265_1928.
Step 3: 2-Methylmaleate => D-erythro-3-Methylmalate. 2-Methylmaleate + H2O <=> D-erythro-3-Methylmalate (R03898, EC 4.2.1.35). Catalysed by 3-isopropylmalate/(R)-2-methylmalate dehydratase large subunit: SCV20265_1927; 3-isopropylmalate/(R)-2-methylmalate dehydratase small subunit: SCV20265_1928.
Step 4: D-erythro-3-Methylmalate => 2-Oxobutanoate. 2-Oxobutanoate + CO2 + NADH + H+ <=> D-erythro-3-Methylmalate + NAD+ (R00994, EC 1.1.1.85). Catalysed by 3-isopropylmalate dehydrogenase: SCV20265_1930.

[Further reactions]
* L-Threonine => 2-Oxobutanoate. L-Threonine <=> 2-Oxobutanoate + Ammonia (R00996, EC 4.3.1.19). Catalysed by threonine dehydratase: SCV20265_0345, SCV20265_4085, SCV20265_4677.
* 3-Methyl-2-oxobutanoic acid <=> L-Valine. L-Valine + Pyruvate <=> 3-Methyl-2-oxobutanoic acid + L-Alanine (R01215, EC 2.6.1.66). Catalysed by alanine-synthesizing transaminase: SCV20265_2282.
* 3-Methyl-2-oxobutanoic acid => L-Valine. L-Valine + H2O + NAD+ <=> 3-Methyl-2-oxobutanoic acid + Ammonia + NADH + H+ (R01434, EC 1.4.1.9). Catalysed by leucine dehydrogenase: SCV20265_1626.
* (S)-3-Methyl-2-oxopentanoic acid => L-Isoleucine. L-Isoleucine + NAD+ + H2O <=> (S)-3-Methyl-2-oxopentanoic acid + Ammonia + NADH + H+ (R02196, EC 1.4.1.9). Catalysed by leucine dehydrogenase: SCV20265_1626.
* L-Leucine <=> 4-Methyl-2-oxopentanoate. L-Leucine + H2O + NAD+ <=> 4-Methyl-2-oxopentanoate + Ammonia + NADH + H+ (R01088, EC 1.4.1.9). Catalysed by leucine dehydrogenase: SCV20265_1626.
* L-Leucine <=> 4-Methyl-2-oxopentanoate. L-Leucine + 2-Oxoglutarate <=> 4-Methyl-2-oxopentanoate + L-Glutamate (R01090, EC 2.6.1.42). Catalysed by branched-chain amino acid aminotransferase: SCV20265_5681.

[Compounds on the reference map, across all species]
Pyruvate; Acetyl-CoA; 2-Oxobutanoate; L-Leucine; 3-Methyl-2-oxobutanoic acid; L-Valine; L-Threonine; 4-Methyl-2-oxopentanoate; L-Isoleucine; (S)-3-Methyl-2-oxopentanoic acid; 2-Methylmaleate; alpha-Isopropylmalate; (R)-2-Methylmalate; 2-Isopropylmaleate; 3-Hydroxy-3-methyl-2-oxobutanoic acid; (2S)-2-Isopropyl-3-oxosuccinate; (R)-2,3-Dihydroxy-3-methylbutanoate; (2R,3S)-3-Isopropylmalate; (S)-2-Aceto-2-hydroxybutanoate; (R)-2,3-Dihydroxy-3-methylpentanoate; (S)-2-Acetolactate; D-erythro-3-Methylmalate; (R)-3-Hydroxy-3-methyl-2-oxopentanoate

[Modules complete in this genome]
* Valine/isoleucine biosynthesis, pyruvate => valine / 2-oxobutanoate => isoleucine (M00019)
* Isoleucine biosynthesis, threonine => 2-oxobutanoate => isoleucine (M00570)
* Leucine biosynthesis, 2-oxoisovalerate => 2-oxoisocaproate (M00432)

[Related pathways]
* Glycine, serine and threonine metabolism; Valine, leucine and isoleucine degradation; Pyruvate metabolism
